Organism: Oryza alta
Source: MapMan bin assignment (PLAZA 5.0)

Genes assigned to this bin (4):
GWHGAZTO058534, GWHGAZTO006207, GWHGAZTO034987, GWHGAZTO083901

MapMan bin: Nucleotide metabolism > purines > ribonucleotide (RN) anabolism > phosphoribosyldiphosphate 5-amidotransferase
Identifier: 6.1.1.1
Parent bin: Nucleotide metabolism > purines > ribonucleotide (RN) anabolism
